Peptidoglycan recycling in Halomonas urumqiensis

Class: Cell wall biogenesis. Proteins placed by automatic annotation (unreviewed entries).

Member: anhydro-N-acetylmuramic acid kinase (EC 2.7.1.170). Genes: anmK (C1H70_06345, A0A2N7UL75)
  1,6-anhydro-N-acetyl-beta-muramate + ATP + H2O = N-acetyl-D-muramate 6-phosphate + ADP + H(+) [RHEA:24952]
Member: UDP-N-acetylmuramate L-alanyl-gamma-D-glutamyl-meso-2,6-diaminoheptanedioate ligase (EC 6.3.2.45). Genes: mpl (C1H70_12960, A0A2N7UFI4)
  UDP-N-acetyl-alpha-D-muramate + L-alanyl-gamma-D-glutamyl-meso-2,6-diaminopimelate + ATP = UDP-N-acetyl-alpha-D-muramoyl-L-alanyl-gamma-D-glutamyl-meso-2,6-diaminopimelate + ADP + phosphate + H(+) [RHEA:29563]
Other members. Genes: nagZ (C1H70_05410, A0A2N7ULR5)
